GMP biosynthesis in Scandinavium goeteborgense

Class: Purine metabolism. Proteins placed by automatic annotation (unreviewed entries).

Sub-pathway: GMP from XMP (L-Gln route)
Step 1 of 1: GMP synthase (glutamine-hydrolyzing) (EC 6.3.5.2). Genes: guaA (EC847_102389, A0A4R6EQK8)
  XMP + L-glutamine + ATP + H2O = GMP + L-glutamate + AMP + diphosphate + 2 H(+) [RHEA:11680]
